oxidized GTP and dGTP detoxification

Organism: Glycine max
Source: SoyCyc table of 20230103 (computationally predicted pathway/genome database)

Reaction steps:
1. GTP + 2 hydroxyl radical => 8-oxo-GTP + H2O (RXN-11409; spontaneous)
2. 8-oxo-GTP + H2O => H+ + 8-oxo-GMP + diphosphate (EC 3.6.1.55; RXN-11397)
   no enzyme is linked to this step in the database
3. dGTP + 2 hydroxyl radical => 8-oxo-dGTP + H2O (RXN-11410; spontaneous)
4. 8-oxo-dGTP + H2O => H+ + 8-oxo-dGMP + diphosphate (EC 3.6.1.55; RXN-11396)
   enzyme: 8-oxo-dGTP diphosphatase, encoded by Glyma.12G075000, Glyma.01G090900, Glyma.05G030200

Genes (3): Glyma.12G075000, Glyma.01G090900, Glyma.05G030200

Identifier: PWY-6502
Synonyms: oxidized GTP and dGTP detoxification I; oxidized guanosine triphosphate and deoxyguanosine triphosphate detoxification I; 8-oxo-7,8-dihydro-guanosine-triphosphate and 8-oxo-7,8-dihydro-deoxyguanosine-triphosphate I
Pathway class: Metabolic Clusters; 8-oxo-GTP and 8-oxo-dGTP Detoxification
Evidence in the reference record: experimental

Summary (from the reference record of this pathway):
General background Maintenance of genomic and transcriptomic integrity is a vital goal of all organisms. Cells are often subjected to reactive oxygen species (ROS), such as hydroxyl radical, that can arise from due to oxidative stress, ionizing radiation, and certain aspects of normal cellular metabolism. These ROS can modify nucletide bases and cause problems during DNA replication and RNA transcription. This damage can occur on free nucleotides or in the context of DNA or RNA macromolecules. Organisms have evolved several strategies for trying to combat the damage that can be caused by oxidative stress, including this pathway that is involved in eliminating a source of potentially mutagenic nucleotides before they can be used for DNA replication or mRNA transcription. Oxidation of the free GTP and dGTP can occur spontaneously in cells when a hydroxyl radical attacks the C8 position of the purine base guanine [PMID 16863995]. If the 8-oxo-7,8-dihydro-2'-dGTP is incorporated into DNA, it can mispair with a C or an A and lead to G:C ->T:A or A:T -> C:G transversions respectively, although the A:T to C:G transversion seems to be more common in vivo ([PMID 1309939]). Similarly, an 8-oxo-7,8-dihydro-2'-GTP can be incorrectly incorporated opposite an adenosine residue during RNA transcription [PMID 17804481]. To prevent these errors, a Nudix hydrolase acts to remove a pyrophophate group from the oxidized nucelotides, thus, rendering them incompetent for incorporation into DNA or RNA. It is important to note that there is evidence from humans that 8-oxo-7,8-dihydro-2'-dGMP cannot be re-phosphorylated by the guanylate kinase enzyme [PMID 7819228]. Oxidized (d)GTP appears to be a potentially major source of genetic lesions. Both mutant E.coli and eukaryotes show marked increases in DNA and RNA errors when this pathway is blocked. And the errors caused by the failure of this pathway may be linked to cancer and other DNA-damage related diseases [PMID 1309939, 17804481]. About this pathway The ROS-induced steps shown in this pathway occur spontaneously. The subsequent de-toxification of the damaged free nucleotides is carried out by the members of the Nudix family of hydrolases. MutT from E.coli was the first characterized protein shown to have this protective pyrophosphatase activity [PMID 9311918]. Homologs of this protein have been functionally characterized in species as distantly related as humans [PMID 1332067], the yeast S. cerevisiae [PMID 15475388], and Arabidopsis plants [PMID 15878881, 17804481] suggesting that this is a widely conserved pathway for preventing genomic and transcriptomic errors in the presence of ROS. In humans, 8-oxo-dGMP is further degraded to 8-oxo-deoxyguanosine which can exit through the cell membrane, and end up in the urine where it is used as a diagnostic measurement of oxidative stress [PMID 7819228]. It is unclear what downstream steps are used to remove or recycle 8-oxo-GMP or 8-oxo-dGMP in other organisms.
